Organism: Caballeronia insecticola. Proteins placed by automatic annotation (unreviewed entries).

Sub-pathway: CO(2) and NH(3) from urea (urease route)
Step 1 of 1: urease (EC 3.5.1.5). Genes: ureA (BRPE64_ACDS21240, R4WHW9), ureB (BRPE64_ACDS21250, R4WI24), ureC (BRPE64_ACDS21260, R4WSF4)
  urea + 2 H2O + H(+) = hydrogencarbonate + 2 NH4(+) [RHEA:20557]

Pathway: urea degradation (nitrogen metabolism) in Caballeronia insecticola.
